Amino acid metabolism > degradation > branched-chain amino acid > acyl-CoA dehydrogenase oxidation
Erigeron canadensis, MapMan bin assignment (PLAZA 5.0)

Identifier: 4.2.7.8
Parent bin: Amino acid metabolism > degradation > branched-chain amino acid
Child terms with annotated genes: Amino acid metabolism > degradation > branched-chain amino acid > acyl-CoA dehydrogenase oxidation > ETF electron transfer flavoprotein heterodimer (2); Amino acid metabolism > degradation > branched-chain amino acid > acyl-CoA dehydrogenase oxidation > electron transfer flavoprotein-ubiquinone oxidoreductase (ETF-QO) (1)

Amino acid metabolism > degradation > branched-chain amino acid > acyl-CoA dehydrogenase oxidation > ETF electron transfer flavoprotein heterodimer (2):
- ECA233G3697
- ECA246G0715

Amino acid metabolism > degradation > branched-chain amino acid > acyl-CoA dehydrogenase oxidation > electron transfer flavoprotein-ubiquinone oxidoreductase (ETF-QO) (1):
ECA248G0977
